MapMan bin: Cellular respiration > oxidative phosphorylation > cytochrome c > CCM cytochrome c maturation system (system I) > apocytochrome-heme assembly complex > component CcmH
Species: Brassica oleracea
Database: MapMan bin assignment (PLAZA 5.0)
Identifier: 2.4.4.2.3.3
Parent bin: Cellular respiration > oxidative phosphorylation > cytochrome c > CCM cytochrome c maturation system (system I) > apocytochrome-heme assembly complex

Genes assigned to this bin (2):
- BolC8t49332H
- BolC5t30072H
